Putrescine biosynthesis I

Organism: Lactuca sativa
Source: Plant Reactome R-LSA-1119447; GO: obsolete putrescine biosynthetic process from arginine (GO:0033388)

Inferred computationally, by protein orthology, from the curated rice pathway; names of forms and residue numbers follow that pathway's proteins.

Parent pathway: Amine and polyamine biosynthesis

Steps:

Reaction 1: Arginine decarboxylase
Reaction: L-Arg -> CO2 + AGM
Compartment: cytosol
Enzyme or catalyst: Homologues of pyridoxal-dependent decarboxylase protein (LOC_OS06G04070.1), arginine decarboxylase activity (EC 4.1.1.19)
Where:
  L-Arg = L-argininium(1+)
  AGM = agmatinium(2+)
  Homologues of pyridoxal-dependent decarboxylase protein (LOC_OS06G04070.1) = any of gene-LSAT_3X44201, gene-LSAT_4X67421
Leads on, in another pathway, to: Agmatine deiminase (in Putrescine biosynthesis II)

Participating genes (2): gene-LSAT_3X44201, gene-LSAT_4X67421